Organism: Spirodela polyrhiza
Source: MapMan bin assignment (PLAZA 5.0)

Genes assigned to this bin (1):
- Spipo0G0033900

MapMan bin: RNA processing > pre-mRNA splicing > spliceosome-associated non-snRNP factor activities > SMU splicing factor complex > component SMU2
Identifier: 16.2.6.10.2
Parent bin: RNA processing > pre-mRNA splicing > spliceosome-associated non-snRNP factor activities > SMU splicing factor complex
